Organism: Capitella teleta. Proteins placed by automatic annotation (unreviewed entries).

Member: glycogen(starch) synthase (EC 2.4.1.11). Genes: CapteG154588 (R7T6V1), CapteG178740 (R7TCG9)
  [(1->4)-alpha-D-glucosyl](n) + UDP-alpha-D-glucose = [(1->4)-alpha-D-glucosyl](n+1) + UDP + H(+) [RHEA:18549]
Member: UTP--glucose-1-phosphate uridylyltransferase (EC 2.7.7.9). Genes: CapteG171855 (R7U2L9)
  alpha-D-glucose 1-phosphate + UTP + H(+) = UDP-alpha-D-glucose + diphosphate [RHEA:19889]

Pathway: glycogen biosynthesis (glycan biosynthesis) in Capitella teleta.
